Protein lipoylation via endogenous pathway in Haloarcula taiwanensis

Class: Protein modification. Proteins placed by automatic annotation (unreviewed entries).

Sub-pathway: protein N(6)-(lipoyl)lysine from octanoyl-[acyl-carrier-protein]
Step 2 of 2: lipoyl synthase (EC 2.8.1.8). Genes: lipA (BVU17_01070, A0A2H4ZUL9)
  [[Fe-S] cluster scaffold protein carrying a second [4Fe-4S](2+) cluster] + N(6)-octanoyl-L-lysyl-[protein] + 2 oxidized [2Fe-2S]-[ferredoxin] + 2 S-adenosyl-L-methionine + 4 H(+) = [[Fe-S] cluster scaffold protein] + N(6)-[(R)-dihydrolipoyl]-L-lysyl-[protein] + 4 Fe(3+) + 2 hydrogen sulfide + 2 5'-deoxyadenosine + 2 L-methionine + 2 reduced [2Fe-2S]-[ferredoxin] [RHEA:16585]
